Organism: Musa acuminata
Source: MapMan bin assignment (PLAZA 5.0)

Genes assigned to this bin (1):
- Ma09_g22760

MapMan bin: Chromatin organisation > post-translational histone modification > histone lysine methylation > JmjC group histone demethylase activities > histone demethylase (PKDM11)
Identifier: 12.3.3.8.7
Parent bin: Chromatin organisation > post-translational histone modification > histone lysine methylation > JmjC group histone demethylase activities
